Organism: Triticum dicoccoides
Source: MapMan bin assignment (PLAZA 5.0)

Genes assigned to this bin (3):
- TRIDC2AG013490
- LOC119361712 (uncharacterized LOC119361712)
- LOC119352701 (uncharacterized LOC119352701)

MapMan bin: Vesicle trafficking > post-Golgi trafficking > clathrin coated vesicle (CCV) machinery > TPLATE cargo co-adaptor complex > component TML
Identifier: 22.3.1.7.2
Parent bin: Vesicle trafficking > post-Golgi trafficking > clathrin coated vesicle (CCV) machinery > TPLATE cargo co-adaptor complex
